Carbohydrate-active enzymes of one genome, by CAZy family (locus or protein name [GenBank protein]).
Glycoside Hydrolases (GH) in 55 proteins; GlycosylTransferases (GT) in 40 proteins; Carbohydrate Esterases (CE) in 5 proteins; Auxiliary Activitys (AA) in 1 proteins; Carbohydrate-Binding Modules (CBM) in 17 proteins

GH1 (2): CJHNJCLM_02143 (GmuD) [CAJ1850495.1]; CJHNJCLM_00586 (BglC) [CAJ1790928.1]
GH2 (1): CJHNJCLM_02413 (LacZ) [CAJ1861093.1]
GH3 (1): CJHNJCLM_00932 (BglB) [CAJ1803966.1]
GH4 (1): CJHNJCLM_02574 (AglB) [CAJ1867440.1]
GH9 (1): CJHNJCLM_01497 [CAJ1825685.1]
GH13 (7): CJHNJCLM_03893 (MalL) [CAJ1917262.1]; CJHNJCLM_03150 (NplT) [CAJ1890813.1]; CJHNJCLM_02136 (TreC) [CAJ1850222.1]; CJHNJCLM_04046 (TaM) [CAJ1921099.1]; CJHNJCLM_01865 [CAJ1839925.1]; CJHNJCLM_01518 (MalS) [CAJ1826536.1]; CJHNJCLM_02464 (Malz_2) (fragment) [CAJ1863008.1]
GH16 (1): CJHNJCLM_03853 (Glpq_2) (fragment) [CAJ1916030.1]
GH18 (1): CJHNJCLM_01726 (Chia_2) [CAJ1834490.1]
GH19+CBM5 (1): CJHNJCLM_00524 [CAJ1788688.1]
GH20 (5): CJHNJCLM_01227 (Chb_1) [CAJ1815379.1]; CJHNJCLM_01502 (Exoi_2) (fragment) [CAJ1825893.1]; CJHNJCLM_01245 (Chb_3) [CAJ1816139.1]; CJHNJCLM_01228 (Chb_2) (fragment) [CAJ1815424.1]; CJHNJCLM_01501 (Exoi_1) (fragment) [CAJ1825850.1]
GH23 (8): CJHNJCLM_03024 (Mltf_4) [CAJ1884890.1]; CJHNJCLM_00694 (Mltf_1) [CAJ1794809.1]; CJHNJCLM_01197 (Slt_1) [CAJ1814252.1]; CJHNJCLM_00979 (Mltf_2) [CAJ1805727.1]; CJHNJCLM_02112 (MltC) [CAJ1849372.1]; CJHNJCLM_04045 (Mltf_5) [CAJ1921082.1]; CJHNJCLM_01745 (Mltf_3) [CAJ1835124.1]; CJHNJCLM_02237 [CAJ1854129.1]
GH23+CBM50+CBM50+CBM50 (1): CJHNJCLM_01192 (MltD) [CAJ1814076.1]
GH24 (1): CJHNJCLM_00622 [CAJ1792253.1]
GH32 (1): CJHNJCLM_01390 (ScrB) [CAJ1821745.1]
GH36 (1): CJHNJCLM_00794 [CAJ1798761.1]
GH42 (1): CJHNJCLM_00762 (BglY) [CAJ1797598.1]
GH53 (3): CJHNJCLM_00770 (Ganb_2) [CAJ1797888.1]; CJHNJCLM_00763 (Ganb_1) [CAJ1797641.1]; CJHNJCLM_00771 (Ganb_3) [CAJ1797929.1]
GH73 (1): CJHNJCLM_04258 (FlgJ) [CAJ1925090.1]
GH77 (1): CJHNJCLM_03511 (MalQ) [CAJ1904426.1]
GH84 (1): CJHNJCLM_01295 [CAJ1818152.1]
GH102 (1): CJHNJCLM_00335 (MltA) [CAJ1781713.1]
GH103 (3): CJHNJCLM_03800 [CAJ1914258.1]; CJHNJCLM_01214 (MltB) [CAJ1814929.1]; CJHNJCLM_00546 [CAJ1789524.1]
GHnc (1): CJHNJCLM_03447 [CAJ1902083.1]
GT1 (2): CJHNJCLM_01818 [CAJ1838119.1]; CJHNJCLM_03779 (RebG) [CAJ1913594.1]
GT2 (8): CJHNJCLM_04211 [CAJ1924330.1]; CJHNJCLM_02769 [CAJ1874629.1]; CJHNJCLM_03361 (PgaC) [CAJ1898783.1]; CJHNJCLM_03357 (IcaA) [CAJ1898611.1]; CJHNJCLM_01711 (Arnc_1) [CAJ1833895.1]; CJHNJCLM_03955 [CAJ1918941.1]; CJHNJCLM_04216 (Arnc_2) [CAJ1924425.1]; CJHNJCLM_03660 [CAJ1909605.1]
GT4 (3): CJHNJCLM_02532 (fragment) [CAJ1865695.1]; CJHNJCLM_04217 (PglA) (fragment) [CAJ1924443.1]; CJHNJCLM_01239 (MgtA) [CAJ1815893.1]
GT4+CE4 (1): CJHNJCLM_02530 [CAJ1865639.1]
GT4+GT2 (1): CJHNJCLM_04204 [CAJ1924216.1]
GT5 (1): CJHNJCLM_02128 (GlgA) [CAJ1849999.1]
GT9 (5): CJHNJCLM_02527 [CAJ1865506.1]; CJHNJCLM_02768 [CAJ1874576.1]; CJHNJCLM_02770 (Rfaf_2) [CAJ1874672.1]; CJHNJCLM_02526 (Rfaf_1) [CAJ1865465.1]; CJHNJCLM_02709 [CAJ1872416.1]
GT19 (1): CJHNJCLM_01542 (LpxB) [CAJ1827564.1]
GT25 (1): CJHNJCLM_02528 [CAJ1865553.1]
GT28 (1): CJHNJCLM_02225 (MurG) [CAJ1853689.1]
GT30 (1): CJHNJCLM_02771 (WaaA) [CAJ1874721.1]
GT35 (1): CJHNJCLM_00669 (Malp_1) [CAJ1793905.1]
GT51 (4): CJHNJCLM_03864 (MrcA) [CAJ1916364.1]; CJHNJCLM_01054 (PbpC) [CAJ1808711.1]; CJHNJCLM_00552 (MtgA) [CAJ1789778.1]; CJHNJCLM_03539 (MrcB) [CAJ1905335.1]
GT83 (1): CJHNJCLM_01714 (ArnT) [CAJ1834019.1]
GT84+GH189+GH94 (1): CJHNJCLM_01611 (NdvB) [CAJ1830155.1]
GT104 (1): CJHNJCLM_03830 [CAJ1915245.1]
GT119 (2): CJHNJCLM_03801 (MrdB) [CAJ1914292.1]; CJHNJCLM_02226 (FtsW) [CAJ1853730.1]
GT121 (1): CJHNJCLM_02529 [CAJ1865594.1]
GTnc (3): CJHNJCLM_03953 [CAJ1918875.1]; CJHNJCLM_04206 [CAJ1924251.1]; CJHNJCLM_02475 [CAJ1863400.1]
CE4+GH153 (1): CJHNJCLM_03360 (PgaB) [CAJ1898739.1]
CE9 (1): CJHNJCLM_01232 (NagA) [CAJ1815595.1]
CE11 (1): CJHNJCLM_02220 (LpxC) [CAJ1853472.1]
CEnc (1): CJHNJCLM_01238 (Ce2C) [CAJ1815848.1]
AA10+CBM73 (1): CJHNJCLM_03350 (GbpA) [CAJ1898360.1]
CBM5+CBM5 (1): CJHNJCLM_01725 (Chia_1) [CAJ1834450.1]
CBM5+GH19+CBM73 (1): CJHNJCLM_01722 [CAJ1834316.1]
CBM34+GH13 (1): CJHNJCLM_02463 (Malz_1) (fragment) [CAJ1862965.1]
CBM41+CBM48+GH13 (1): CJHNJCLM_03378 (Glgx_2) [CAJ1899499.1]
CBM48+GH13 (3): CJHNJCLM_00630 (Glgx_1) [CAJ1792433.1]; CJHNJCLM_03513 (Glgx_3) [CAJ1904506.1]; CJHNJCLM_03512 (GlgB) [CAJ1904465.1]
CBM50 (2): CJHNJCLM_02854 [CAJ1878016.1]; CJHNJCLM_01780 [CAJ1836606.1]
CBM50+CBM50 (1): CJHNJCLM_01876 [CAJ1840316.1]
CBM73+GH18 (1): CJHNJCLM_03617 [CAJ1908019.1]
CBMnc (1): CJHNJCLM_02701 [CAJ1872114.1]

Together, these records describe Aeromonas salmonicida isolate SAIC16.